Organism: Aspergillus transmontanensis. Proteins placed by automatic annotation (unreviewed entries).

Other members. Genes: BDV41DRAFT_583187 (A0A5N6VE17), BDV41DRAFT_69800 (A0A5N6VF62), BDV41DRAFT_552443 (A0A5N6VIN6), BDV41DRAFT_454901 (A0A5N6VM03), BDV41DRAFT_471472 (A0A5N6VP31), BDV41DRAFT_544434 (A0A5N6VRE3), BDV41DRAFT_578745 (A0A5N6VTT5), BDV41DRAFT_539357 (A0A5N6VUP2), BDV41DRAFT_565765 (A0A5N6VWI6), BDV41DRAFT_577118 (A0A5N6VWL8), BDV41DRAFT_564734 (A0A5N6VXN0), BDV41DRAFT_576330 (A0A5N6W065), BDV41DRAFT_530376 (A0A5N6W835), BDV41DRAFT_526175 (A0A5N6W8P3), BDV41DRAFT_561304 (A0A5N6WAG7), BDV41DRAFT_378178 (A0A5N6WCE8), BDV41DRAFT_329585 (A0A5N6WH60), BDV41DRAFT_517408 (A0A5N6WHN9), BDV41DRAFT_559672 (A0A5N6WIS9)

Pathway: glycosylphosphatidylinositol-anchor biosynthesis (glycolipid biosynthesis) in Aspergillus transmontanensis.
